Organism: Brevundimonas naejangsanensis. Proteins placed by automatic annotation (unreviewed entries).

Member: acyl phosphate:glycerol-3-phosphate acyltransferase (EC 2.3.1.275). Genes: plsY (DA69_05185, A0A172Y4Q5), plsY (D8I30_12345, A0A494RRG5)
  an acyl phosphate + sn-glycerol 3-phosphate = a 1-acyl-sn-glycero-3-phosphate + phosphate [RHEA:34075]
Member: phosphate acyltransferase (EC 2.3.1.274). Genes: plsX (DA69_05535, A0A172Y4W4), plsX (D8I30_13230, A0A494RI24)
  a fatty acyl-[ACP] + phosphate = an acyl phosphate + holo-[ACP] [RHEA:42292]

Pathway: phospholipid metabolism (lipid metabolism) in Brevundimonas naejangsanensis.
